Pathway: Alanine, aspartate and glutamate metabolism - Aciduliprofundum boonei
KEGG pathway abi00250
Organism: Aciduliprofundum boonei (Prokaryotes > Archaea > Thermoplasmatota > Aciduliprofundum)
Derived from the reference map by orthology, which does not show that the pathway is active here.
Class: Metabolism > Amino acid metabolism

Reactions:
- 4-Aminobutanoate <=> Succinate semialdehyde. 4-Aminobutanoate + 2-Oxoglutarate <=> Succinate semialdehyde + L-Glutamate (R01648, EC 2.6.1.19). Catalysed by 4-aminobutyrate aminotransferase / (S)-3-amino-2-methylpropionate transaminase / 5-aminovalerate transaminase: Aboo_1344.
- L-Glutamate <=> Ammonia + 2-Oxoglutarate. L-Glutamate + NADP+ + H2O <=> 2-Oxoglutarate + Ammonia + NADPH + H+ (R00248, EC 1.4.1.4). Catalysed by glutamate dehydrogenase (NADP+): Aboo_1219.
- L-Glutamate => L-Glutamine. ATP + L-Glutamate + Ammonia <=> ADP + Orthophosphate + L-Glutamine (R00253, EC 6.3.1.2). Catalysed by glutamine synthetase: Aboo_1423, Aboo_1435.
- L-Glutamine => Ammonia + L-Glutamate. L-Glutamine + H2O <=> L-Glutamate + Ammonia (R00256, EC 3.5.1.2). Catalysed by phosphoribosylformylglycinamidine synthase subunit PurQ / glutaminase: Aboo_0911.
- L-Glutamine => D-Glucosamine 6-phosphate. L-Glutamine + D-Fructose 6-phosphate <=> L-Glutamate + D-Glucosamine 6-phosphate (R00768, EC 2.6.1.16). Catalysed by glutamine---fructose-6-phosphate transaminase (isomerizing): Aboo_0284.
- L-Glutamine => 5-Phosphoribosylamine. 5-Phosphoribosylamine + Diphosphate + L-Glutamate <=> L-Glutamine + 5-Phospho-alpha-D-ribose 1-diphosphate + H2O (R01072, EC 2.4.2.14). Catalysed by amidophosphoribosyltransferase: Aboo_1389.
- L-Aspartate <=> Oxaloacetate. L-Aspartate + 2-Oxoglutarate <=> Oxaloacetate + L-Glutamate (R00355, EC 2.6.1.1). Catalysed by aspartate aminotransferase: Aboo_0426, Aboo_0585.
- L-Aspartate => L-Alanine. L-Aspartate <=> L-Alanine + CO2 (R00397, EC 4.1.1.12). Catalysed by aspartate 4-decarboxylase: Aboo_0621.
- L-Asparagine => L-Aspartate. L-Asparagine + H2O <=> L-Aspartate + Ammonia (R00485, EC 3.5.1.1). Catalysed by L-asparaginase / beta-aspartyl-peptidase: Aboo_0974.
- L-Aspartate <=> L-Asparagine. ATP + L-Aspartate + L-Glutamine + H2O <=> AMP + Diphosphate + L-Asparagine + L-Glutamate (R00578, EC 6.3.5.4). Catalysed by asparagine synthase (glutamine-hydrolysing): Aboo_0733.
- L-Aspartate => N6-(1,2-Dicarboxyethyl)-AMP. GTP + IMP + L-Aspartate <=> GDP + Orthophosphate + N6-(1,2-Dicarboxyethyl)-AMP (R01135, EC 6.3.4.4). Catalysed by adenylosuccinate synthase: Aboo_0397.
- N6-(1,2-Dicarboxyethyl)-AMP => Fumarate. N6-(1,2-Dicarboxyethyl)-AMP <=> Fumarate + AMP (R01083, EC 4.3.2.2). Catalysed by adenylosuccinate lyase: Aboo_1162.
- L-Aspartate => N-Carbamoyl-L-aspartate. Carbamoyl phosphate + L-Aspartate <=> Orthophosphate + N-Carbamoyl-L-aspartate (R01397, EC 2.1.3.2). Catalysed by aspartate carbamoyltransferase catalytic subunit: Aboo_1121; aspartate carbamoyltransferase regulatory subunit: Aboo_1120.

Compounds on the reference map, across all species:
Ammonia; Pyruvate; L-Glutamate; 2-Oxoglutarate; Oxaloacetate; L-Alanine; Succinate; L-Aspartate; L-Glutamine; Fumarate; L-Asparagine; Citrate; Carbamoyl phosphate; Succinate semialdehyde; 4-Aminobutanoate; D-Glucosamine 6-phosphate; D-Aspartate; N-Carbamoyl-L-aspartate; 2-Oxoglutaramate; N-Acetyl-L-aspartate; 2-Oxosuccinamate; 5-Phosphoribosylamine; N-(L-Arginino)succinate; N6-(1,2-Dicarboxyethyl)-AMP; (S)-1-Pyrroline-5-carboxylate; N-Acetylaspartylglutamate; beta-Citryl-L-glutamate; N-Acetylaspartylglutamylglutamate

Related pathways:
- Glycolysis / Gluconeogenesis; Citrate cycle (TCA cycle); Arginine biosynthesis; Purine metabolism; Pyrimidine metabolism; Glycine, serine and threonine metabolism; Lysine biosynthesis; Arginine and proline metabolism; Histidine metabolism; beta-Alanine metabolism; Cyanoamino acid metabolism; D-Amino acid metabolism; Glutathione metabolism; Amino sugar and nucleotide sugar metabolism; Pyruvate metabolism; Glyoxylate and dicarboxylate metabolism; Butanoate metabolism; C5-Branched dibasic acid metabolism; Nicotinate and nicotinamide metabolism; Pantothenate and CoA biosynthesis; Porphyrin metabolism; Nitrogen metabolism
